AGORA2 Lysinibacillus fusiformis ZC1: Inositol phosphate metabolism
Organism: Lysinibacillus fusiformis ZC1
11 reactions and 11 genes.
Reactions are grouped by the subsystem they have in other AGORA2 strains.

1. Myo-Inositol 1-Phosphatase (MI1PP), EC 3.1.3.25
   H2O + 1D-myo-inositol 1-phosphate(2-) -> myo-inositol + phosphate  (cytoplasm)
   Genes: BFZC1_RS01195

2. inositol 2 dehydrogenase (INS2D), EC 1.1.1.18
   myo-inositol + NAD+ -> 2-Inosose + H+ + NADH  (cytoplasm)
   Genes: BFZC1_RS19380 or WP_036218907.1

3. 2-Inosose dehydratase (2INSD), EC 4.2.1.44
   2-Inosose -> D-2,3-Diketo 4-deoxy-epi-inositol + H2O  (cytoplasm)
   Genes: BFZC1_RS19410

4. D-2,3-Diketo 4-deoxy-epi-inositol dehydratase (DKDID), EC 3.7.1
   D-2,3-Diketo 4-deoxy-epi-inositol + H2O -> 2-deoxy-5-keto-D-gluconic acid + H+  (cytoplasm)
   Genes: BFZC1_RS19340

5. 5-deoxy-glucuronate isomerase (EC 5.3.1.-) (5DGCLURI), EC 5.3.1.30
   5-Deoxy glucuronic acid <-> 2-deoxy-5-keto-D-gluconic acid  (cytoplasm)
   Genes: BFZC1_RS19350 or WP_004232248.1

6. 2-Deoxy-5-Keto-D-gluconate kinase (D5KGK), EC 2.7.1.92
   ATP + 2-deoxy-5-keto-D-gluconic acid -> ADP + 6-phosphonato-5-dehydro-2-deoxy-D-gluconate(3-) + H+  (cytoplasm)
   Genes: BFZC1_RS19345 and (BFZC1_RS19350 or WP_004232248.1)

7. D-2,3-Dikety 4-deoxy-epi-inisitol dehydratase (DKDID2), EC 3.7.1.22
   D-2,3-Diketo 4-deoxy-epi-inositol + H2O -> 5-Deoxy glucuronic acid + H+  (cytoplasm)
   Genes: BFZC1_RS19340 or BFZC1_RS16660

8. Myo-Inositol 3-Phosphatase (MI3PP), EC 3.1.3.25
   H2O + 1D-myo-inositol 3-phosphate(2-) -> myo-inositol + phosphate  (cytoplasm)
   Genes: BFZC1_RS01195

9. Myo-Inositol 4-Phosphatase (MI4PP), EC 3.1.3.25
   H2O + 1D-myo-inositol 4-phosphate(2-) -> myo-inositol + phosphate  (cytoplasm)
   Genes: BFZC1_RS01195

10. myo-Inositol-hexakisphosphate 6-phosphohydrolase (MINOHPPH)
   H2O + myo-inositol hexakisphosphate(12-) <-> myo-inositol 1,3,4,5,6-pentakisphosphate(10-) + phosphate  (cytoplasm)
   Genes: WP_004232056.1

11. ATP:1-phosphatidyl-1D-myo-inositol-4-phosphate 5-phosphotransferase (PMIPPT)
   ATP + 1-phosphatidyl-1D-myo-inositol 4-phosphate(3-) <-> ADP + H+ + phosphatidylinositol 4,5-bisphosphate  (cytoplasm)
   Genes: WP_004231053.1

Genes: BFZC1_RS19410, BFZC1_RS19350, WP_004232248.1, BFZC1_RS19345, BFZC1_RS19340, BFZC1_RS16660, BFZC1_RS19380, WP_036218907.1, BFZC1_RS01195, WP_004232056.1, WP_004231053.1